One subsystem of Chlorella Ohadii GEM (fayazsoleymani/c_ohadii_GEM), a genome-scale metabolic model of Chlorella ohadii: 3 reactions and 3 genes.

1. serine--pyruvate aminotransferase;alanine--glyoxylate aminotransferase;alanine:glyoxylate aminotransferase_cytoplasm, EC 2.6.1.44
   glyoxylate + L-alanine -> glycine + pyruvate  (cytoplasm)
   Genes: KAI7836711.1 or (KAI7843702.1 and KAI7845708.1)
   KEGG R00369

2. serine--pyruvate aminotransferase;alanine--glyoxylate aminotransferase;alanine:glyoxylate aminotransferase
   glyoxylate + L-alanine -> pyruvate + glycine  (mitochondrion)
   Genes: KAI7843702.1 and KAI7845708.1 Closed in the default model.

3. serine--pyruvate aminotransferase;alanine--glyoxylate aminotransferase;alanine:glyoxylate aminotransferase_cytoplasm
   glyoxylate + L-alanine -> glycine + pyruvate  (cytoplasm)
   Genes: KAI7836711.1 Closed in the default model.

Genes: KAI7836711.1, KAI7843702.1, KAI7845708.1

Subsystem: glycine biosynthesis III